Isomerases: intramolecular transferases (EC 5.4) in the metabolic network rhea_CAUVN of Caulobacter vibrioides (strain NA1000 / CB15N) (Caulobacter crescentus)

- phosphoglycerate mutase (2,3-diphosphoglycerate-dependent): (2R)-2-phosphoglycerate <=> (2R)-3-phosphoglycerate [generic compartment 1]. Genes: CCNA_02344. EC 5.4.2.11
- tRNA pseudouridine(38-40) synthase: uridine(38/39/40) in tRNA <=> pseudouridine(38/39/40) in tRNA [generic compartment 1]. Genes: CCNA_00280. EC 5.4.99.12
- phosphoglucosamine mutase: alpha-D-glucosamine 6-phosphate <=> alpha-D-glucosamine 1-phosphate [generic compartment 1]. Genes: glmM. EC 5.4.2.10
